CTP biosynthesis via de novo pathway in Acinetobacter kookii

Class: Pyrimidine metabolism. Proteins placed by automatic annotation (unreviewed entries).

Sub-pathway: UDP from UMP (UMPK route)
Step 1 of 1: UMP kinase (EC 2.7.4.22). Genes: pyrH (SAMN05421732_103151, A0A1G6IYV0)
  UMP + ATP = UDP + ADP [RHEA:24400]

Sub-pathway: CTP from UDP
Step 2 of 2: CTP synthase (glutamine hydrolyzing) (EC 6.3.4.2). Genes: pyrG (SAMN05421732_103242, A0A1G6J9J3)
  UTP + L-glutamine + ATP + H2O = CTP + L-glutamate + ADP + phosphate + 2 H(+) [RHEA:26426]
  L-glutamine + H2O = L-glutamate + NH4(+) [RHEA:15889]
  UTP + NH4(+) + ATP = CTP + ADP + phosphate + 2 H(+) [RHEA:16597]
